EMBL GEMs Anaeroarcus burkinensis DSM 6283: Transport, Outer Membrane Porin
Organism: Anaeroarcus burkinensis DSM 6283
76 reactions and 1 gene.
The model file names no subsystems; reactions are grouped by the subsystem or pathway that their identifiers have in BiGG, VMH, KEGG or MetaCyc, so a group may be only a fragment of its pathway.

- D-Glycerate 2-phosphate [extracellular space] <=> D-Glycerate 2-phosphate [periplasm]. D Glycerate 2 phosphate transport via diffusion extracellular to periplasm, no gene assigned.
- 3 Hydroxyphenylacetic acid [extracellular space] <=> 3 Hydroxyphenylacetic acid [periplasm]. 3 hydroxyphenylacetic acid transport via diffusion extracellular to periplasm, no gene assigned.
- 3-Phospho-D-glycerate [extracellular space] <=> 3-Phospho-D-glycerate [periplasm]. 3 Phospho D glycerate transport via diffusion extracellular to periplasm, no gene assigned.
- 4-Hydroxy-benzyl alcohol [extracellular space] <=> 4-Hydroxy-benzyl alcohol [periplasm]. 4-hydroxy-benzyl alcohol transport via diffusion (extracellular to periplasm), encoded by WP_027937965.1.
- Acetate [extracellular space] <=> Acetate [periplasm]. Acetate transport via diffusion (extracellular to periplasm), encoded by WP_027937965.1.
- Adenine [extracellular space] <=> Adenine [periplasm]. Adenine transport via diffusion (extracellular to periplasm), no gene assigned.
- L-Arginine [extracellular space] <=> L-Arginine [periplasm]. L-arginine transport via diffusion (extracellular to periplasm), no gene assigned.
- L-Asparagine [extracellular space] <=> L-Asparagine [periplasm]. L-asparagine transport via diffusion (extracellular to periplasm), no gene assigned.
- Arsenite [extracellular space] <=> Arsenite [periplasm]. Arsenite transport via diffusion (extracellular to periplasm), no gene assigned.
- Butyrate (n-C4:0) [extracellular space] <=> Butyrate (n-C4:0) [periplasm]. Butyrate transport via diffusion (extracellular to periplasm), encoded by WP_027937965.1.
- Calcium [extracellular space] <=> Calcium [periplasm]. Calcium (Ca+2) transport via diffusion (extracellular to periplasm) (EC 3.6.3.8), encoded by WP_027937965.1.
- Cadmium [extracellular space] <=> Cadmium [periplasm]. Cadmium (Cd+2) transport via diffusion (extracellular to periplasm), encoded by WP_027937965.1.
- N,N'-diacetylchitobiose [extracellular space] <=> N,N'-diacetylchitobiose [periplasm]. Chitobiose transport via diffusion (extracellular to periplasm), no gene assigned.
- Citrate [extracellular space] <=> Citrate [periplasm]. Citrate transport via diffusion (extracellular to periplasm), no gene assigned.
- Chloride [extracellular space] <=> Chloride [periplasm]. Chloride (Cl-1) transport via diffusion (extracellular to periplasm), encoded by WP_027937965.1.
- CO2 [extracellular space] <=> CO2 [periplasm]. CO2 transport via diffusion (extracellular to periplasm), encoded by WP_027937965.1.
- Co2+ [extracellular space] <=> Co2+ [periplasm]. Cobalt (Co+2) transport via diffusion (extracellular to periplasm), encoded by WP_027937965.1.
- Cu2+ [extracellular space] <=> Cu2+ [periplasm]. Copper (Cu+2) transport via diffusion (extracellular to periplasm), encoded by WP_027937965.1.
- Decanoate (n-C10:0) [extracellular space] <=> Decanoate (n-C10:0) [periplasm]. Decanoate transport via diffusion (extracellular to periplasm), no gene assigned.
- 2-Dehydro-3-deoxy-D-gluconate [extracellular space] <=> 2-Dehydro-3-deoxy-D-gluconate [periplasm]. 2-dehydro-3-deoxy-D-gluconate transport via diffusion (extracellular to periplasm), no gene assigned.
- D-Lactate [extracellular space] <=> D-Lactate [periplasm]. D-lactate transport via diffusion (extracellular to periplasm), no gene assigned.
- Ethanol [extracellular space] <=> Ethanol [periplasm]. Ethanol transport via diffusion (extracellular to periplasm), encoded by WP_027937965.1.
- Fe2+ [extracellular space] <=> Fe2+ [periplasm]. Iron (II) transport via diffusion (extracellular to periplasm), encoded by WP_027937965.1.
- Fe3+ [extracellular space] <=> Fe3+ [periplasm]. Iron (III) transport via diffusion (extracellular to periplasm), encoded by WP_027937965.1.
- Formate [extracellular space] <=> Formate [periplasm]. Formate transport via diffusion (extracellular to periplasm), encoded by WP_027937965.1.
- D-Fructose [extracellular space] <=> D-Fructose [periplasm]. D-fructose transport via diffusion (extracellular to periplasm), no gene assigned.
- Sn-Glycero-3-phosphoethanolamine [extracellular space] <=> Sn-Glycero-3-phosphoethanolamine [periplasm]. Glycero-3-phosphoethanolamine transport via diffusion (extracellular to periplasm), no gene assigned.
- D-Galactonate [extracellular space] <=> D-Galactonate [periplasm]. D-galactonate transport via diffusion (extracellular to periplasm), no gene assigned.
- D-Galacturonate [extracellular space] <=> D-Galacturonate [periplasm]. D-galacturonate transport via diffusion (extracellular to periplasm), encoded by WP_027937965.1.
- D-Glucarate [extracellular space] <=> D-Glucarate [periplasm]. D-glucarate transport via diffusion (extracellular to periplasm), no gene assigned.
- D-Glucose [extracellular space] <=> D-Glucose [periplasm]. Glucose transport via diffusion (extracellular to periplasm), no gene assigned.
- D-Glucuronate [extracellular space] <=> D-Glucuronate [periplasm]. D-glucuronat transport via diffusion (extracellular to periplasm), encoded by WP_027937965.1.
- L-Glutamine [extracellular space] <=> L-Glutamine [periplasm]. L-glutamine transport via diffusion (extracellular to periplasm), no gene assigned.
- Glycine betaine [extracellular space] <=> Glycine betaine [periplasm]. Glycine betaine transport via diffusion (extracellular to periplasm), no gene assigned.
- Glycolate [extracellular space] <=> Glycolate [periplasm]. Glycolate transport via diffusion (extracellular to periplasm), no gene assigned.
- Glycerol [extracellular space] <=> Glycerol [periplasm]. Glycerol transport via diffusion (extracellular to periplasm), encoded by WP_027937965.1.
- H2O [extracellular space] <=> H2O [periplasm]. H2O transport via diffusion (extracellular to periplasm), encoded by WP_027937965.1 (can also be spontaneous).
- Hydrogen sulfide [extracellular space] <=> Hydrogen sulfide [periplasm]. H2s transport via diffusion (extracellular to periplasm), no gene assigned.
- H2 [extracellular space] <=> H2 [periplasm]. Hydrogen transport via diffusion (extracellular to periplasm), encoded by WP_027937965.1.
- 3-hydroxycinnamic acid [extracellular space] <=> 3-hydroxycinnamic acid [periplasm]. 3-hydroxycinnamic acid transport via diffusion (extracellular to periplasm), no gene assigned.
- L-Histidine [extracellular space] <=> L-Histidine [periplasm]. L-histidine transport via diffusion (extracellular to periplasm), no gene assigned.
- H+ [extracellular space] <=> H+ [periplasm]. Proton transport via diffusion (extracellular to periplasm), encoded by WP_027937965.1.
- Hypoxanthine [extracellular space] <=> Hypoxanthine [periplasm]. Hypoxanthine transport via diffusion (extracellular to periplasm), encoded by WP_027937965.1.
- L-Isoleucine [extracellular space] <=> L-Isoleucine [periplasm]. L-isoleucine transport via diffusion (extracellular to periplasm), encoded by WP_027937965.1.
- Myo-Inositol [extracellular space] <=> Myo-Inositol [periplasm]. Inositol transport via diffusion (extracellular to periplasm), no gene assigned.
- Potassium [extracellular space] <=> Potassium [periplasm]. Potassium transport via diffusion (extracellular to periplasm), encoded by WP_027937965.1.
- L-Leucine [extracellular space] <=> L-Leucine [periplasm]. L-leucine transport via diffusion (extracellular to periplasm), encoded by WP_027937965.1.
- Lipoate [extracellular space] <=> Lipoate [periplasm]. Lipoate transport via diffusion (extracellular to periplasm), no gene assigned.
- L-Lactate [extracellular space] <=> L-Lactate [periplasm]. L-lactate transport via diffusion (extracellular to periplasm), no gene assigned.
- L-Lysine [extracellular space] <=> L-Lysine [periplasm]. L-lysine transport via diffusion (extracellular to periplasm), encoded by WP_027937965.1.
- D-Malate [extracellular space] <=> D-Malate [periplasm]. D-Malate transport via diffusion (extracellular to periplasm), no gene assigned.
- Methanol [extracellular space] <=> Methanol [periplasm]. Methanol transport via diffusion (extracellular to periplasm), encoded by WP_027937965.1.
- Magnesium [extracellular space] <=> Magnesium [periplasm]. Magnesium (Mg+2) transport via diffusion (extracellular to periplasm), encoded by WP_027937965.1.
- Mn2+ [extracellular space] <=> Mn2+ [periplasm]. Manganese (Mn+2) transport via diffusion (extracellular to periplasm), encoded by WP_027937965.1.
- Molybdate [extracellular space] <=> Molybdate [periplasm]. Molybdate transport via diffusion (extracellular to periplasm), encoded by WP_027937965.1.
- Sodium [extracellular space] <=> Sodium [periplasm]. Sodium transport via diffusion (extracellular to periplasm), encoded by WP_027937965.1.
- Ammonium [extracellular space] <=> Ammonium [periplasm]. Ammonia transport via diffusion (extracellular to periplasm), encoded by WP_027937965.1 (can also be spontaneous).
- Nickel [extracellular space] <=> Nickel [periplasm]. Nickel transport via diffusion (extracellular to periplasm), encoded by WP_027937965.1.
- Nitrite [extracellular space] <=> Nitrite [periplasm]. Nitrite transport via diffusion (extracellular to periplasm), encoded by WP_027937965.1.
- Nitrate [extracellular space] <=> Nitrate [periplasm]. Nitrate transport via diffusion (extracellular to periplasm), encoded by WP_027937965.1.
- Oxaloacetate [extracellular space] <=> Oxaloacetate [periplasm]. Oxaloacetate transport via diffusion extracellular to periplasm (EC 5.3.2.2), no gene assigned.
- Octanoate (n-C8:0) [extracellular space] <=> Octanoate (n-C8:0) [periplasm]. Octanoate transport via diffusion (extracellular to periplasm), no gene assigned.
- Orotate [extracellular space] <=> Orotate [periplasm]. Orotate transport via diffusion (extracellular to periplasm), no gene assigned.
- Phosphoenolpyruvate [extracellular space] <=> Phosphoenolpyruvate [periplasm]. Phosphoenolpyruvate transport via diffusion extracellular to periplasm, no gene assigned.
- Phosphate [extracellular space] <=> Phosphate [periplasm]. Phosphate transport via diffusion (extracellular to periplasm), encoded by WP_027937965.1.
- Propionate (n-C3:0) [extracellular space] <=> Propionate (n-C3:0) [periplasm]. Propionate transport via diffusion, encoded by WP_027937965.1.
- Putrescine [extracellular space] <=> Putrescine [periplasm]. Putrescine transport via diffusion (extracellular to periplasm), no gene assigned.
- Pyruvate [extracellular space] <=> Pyruvate [periplasm]. Pyruvate transport via diffusion (extracellular to periplasm), encoded by WP_027937965.1.
- Sulfite [extracellular space] <=> Sulfite [periplasm]. Sulfite transport via diffusion (extracellular to periplasm), encoded by WP_027937965.1.
- Sulfate [extracellular space] <=> Sulfate [periplasm]. Sulfate transport via diffusion (extracellular to periplasm), encoded by WP_027937965.1.
- L-tartrate [extracellular space] <=> L-tartrate [periplasm]. Tartrate transport via diffusion (extracellular to periplasm), no gene assigned.
- Thiosulfate [extracellular space] <=> Thiosulfate [periplasm]. Thiosulfate transport via diffusion (extracellular to periplasm), encoded by WP_027937965.1.
- L-Tyrosine [extracellular space] <=> L-Tyrosine [periplasm]. L-tyrosine transport via diffusion (extracellular to periplasm), no gene assigned.
- Uracil [extracellular space] <=> Uracil [periplasm]. Uracil transport via diffusion (extracellular to periplasm), no gene assigned.
- L-Valine [extracellular space] <=> L-Valine [periplasm]. L-valine transport via diffusion (extracellular to periplasm), encoded by WP_027937965.1.
- Zinc [extracellular space] <=> Zinc [periplasm]. Zinc (Zn+2) transport via diffusion (extracellular to periplasm), encoded by WP_027937965.1.